Lipid IV(A) biosynthesis in Allochromatium vinosum DSM 180

Class: Glycolipid biosynthesis. Proteins placed by automatic annotation (unreviewed entries).

Sub-pathway: lipid IV(A) from (3R)-3-hydroxytetradecanoyl-[acyl-carrier-protein] and UDP-N-acetyl-alpha-D-glucosamine
Step 1 of 6: acyl-[acyl-carrier-protein]--UDP-N-acetylglucosamine O-acyltransferase (EC 2.3.1.129). Genes: lpxA (Alvin_2056, D3RV46)
  a (3R)-hydroxyacyl-[ACP] + UDP-N-acetyl-alpha-D-glucosamine = a UDP-3-O-[(3R)-3-hydroxyacyl]-N-acetyl-alpha-D-glucosamine + holo-[ACP] [RHEA:67812]
Step 2 of 6: UDP-3-O-acyl-N-acetylglucosamine deacetylase (EC 3.5.1.108). Genes: lpxC (Alvin_0140, D3RVI2)
  a UDP-3-O-[(3R)-3-hydroxyacyl]-N-acetyl-alpha-D-glucosamine + H2O = a UDP-3-O-[(3R)-3-hydroxyacyl]-alpha-D-glucosamine + acetate [RHEA:67816]
Step 4 of 6: UDP-2,3-diacylglucosamine diphosphatase (EC 3.6.1.54). Genes: lpxH (Alvin_1473, D3RT98)
  UDP-2-N,3-O-bis[(3R)-3-hydroxytetradecanoyl]-alpha-D-glucosamine + H2O = 2-N,3-O-bis[(3R)-3-hydroxytetradecanoyl]-alpha-D-glucosaminyl 1-phosphate + UMP + 2 H(+) [RHEA:25213]
Step 6 of 6: tetraacyldisaccharide 4'-kinase (EC 2.7.1.130). Genes: lpxK (Alvin_1018, D3RRQ3)
  a lipid A disaccharide + ATP = a lipid IVA + ADP + H(+) [RHEA:67840]
